FAD biosynthesis in Clostridium fallax

Class: Cofactor biosynthesis. Proteins placed by automatic annotation (unreviewed entries).

Sub-pathway: FAD from FMN
Step 1 of 1: FAD synthase (EC 2.7.7.2); riboflavin kinase (EC 2.7.1.26). Genes: SAMN05443638_106125 (A0A1M4V3E7)
  FMN + ATP + H(+) = FAD + diphosphate [RHEA:17237]
  riboflavin + ATP = FMN + ADP + H(+) [RHEA:14357]
